L-valine biosynthesis in Streptomyces griseoruber

Class: Amino-acid biosynthesis. Proteins placed by automatic annotation (unreviewed entries).

Sub-pathway: L-valine from pyruvate
Step 1 of 4: acetolactate synthase (EC 2.2.1.6). Genes: AQJ64_27825 (A0A101SSS9), AQJ64_27820 (A0A101SST2)
  2 pyruvate + H(+) = (2S)-2-acetolactate + CO2 [RHEA:25249]
Step 2 of 4: ketol-acid reductoisomerase (NADP(+)) (EC 1.1.1.86); ketol-acid reductoisomerase [NAD(P)(+)] (EC 1.1.1.383). Genes: ilvC (AQJ64_27830, A0A117RA76)
  (2R)-2,3-dihydroxy-3-methylbutanoate + NADP(+) = (2S)-2-acetolactate + NADPH + H(+) [RHEA:22068]
  (2R,3R)-2,3-dihydroxy-3-methylpentanoate + NADP(+) = (S)-2-ethyl-2-hydroxy-3-oxobutanoate + NADPH + H(+) [RHEA:13493]
Step 3 of 4: dihydroxy-acid dehydratase (EC 4.2.1.9). Genes: ilvD (AQJ64_30415, A0A101SRQ4)
  (2R,3R)-2,3-dihydroxy-3-methylpentanoate = (S)-3-methyl-2-oxopentanoate + H2O [RHEA:27694]
  (2R)-2,3-dihydroxy-3-methylbutanoate = 3-methyl-2-oxobutanoate + H2O [RHEA:24809]
Step 4 of 4: branched-chain-amino-acid transaminase (EC 2.6.1.42). Genes: AQJ64_27905 (A0A124I263)
  L-valine + 2-oxoglutarate = 3-methyl-2-oxobutanoate + L-glutamate [RHEA:24813]
  L-leucine + 2-oxoglutarate = 4-methyl-2-oxopentanoate + L-glutamate [RHEA:18321]
  L-isoleucine + 2-oxoglutarate = (S)-3-methyl-2-oxopentanoate + L-glutamate [RHEA:24801]
